# Protein homeostasis > proteolysis > threonine-type peptidase activities > T3-class gamma-glutamyl transpeptidase (GGT)

Organism: Utricularia gibba
Source: MapMan bin assignment (PLAZA 5.0)

Genes assigned to this bin (1):
- unitig_27.g24734

Identifier: 19.4.4.1
Parent bin: Protein homeostasis > proteolysis > threonine-type peptidase activities
